4 hydroxyphenylacetate catabolism in Salinarimonas rosea DSM 21201
Subsystem of EMBL GEMs Salinarimonas rosea DSM 21201, a genome-scale metabolic model of Salinarimonas rosea DSM 21201. It holds 7 reactions and 5 genes.
The model file names no subsystems; reactions are grouped by the subsystem or pathway that their identifiers have in BiGG, VMH, KEGG or MetaCyc, so a group may be only a fragment of its pathway.

1. 4 hydroxyphenylacetate 3 monooxygenase FADH2 (4HOXPACMOF), EC 1.14.14.9
   FADH2 + O2 + 4-Hydroxyphenylacetate -> FAD + H2O + 3-4-Dihydroxyphenylacetate  (cytosol)
   Genes: WP_029031200.1

2. 3 4 dihydroxyphenylacetate 2 3 dioxygenase (DHPDO), EC 1.13.11.15
   O2 + 3-4-Dihydroxyphenylacetate -> H+ + 2-Hydroxy-5-carboxymethylmuconate-Semialdehyde  (cytosol)

3. 4 carboxy 2 hydroxymuconate 6 semialdehyde dehydrogenase (CMCMSAD), EC 1.2.1.60
   H2O + NAD+ + 2-Hydroxy-5-carboxymethylmuconate-Semialdehyde -> 2 H+ + NADH + 5-Carboxymethyl-2-hydroxymuconate  (cytosol)

4. 4 hydroxyphenylacetate 3 monooxygenase nadh (HPA3MO), EC 1.14.14.9
   H+ + NADH + O2 + 4-Hydroxyphenylacetate -> H2O + NAD+ + 3-4-Dihydroxyphenylacetate  (cytosol)
   Genes: WP_029031200.1

5. 5 carboxy 2 oxohept 3 enedioate decarboxylation (OPTCCL)
   H+ + 5-Carboxy-2-oxohept-3-enedioate -> CO2 + 2-Hydroxyhepta-2-4-dienedioate  (cytosol)
   Genes: WP_029029707.1 or WP_029029790.1

6. 2hh24dd hydratase (2HH24DDH)
   H2O + 2-Hydroxyhepta-2-4-dienedioate -> 4-Hydroxy-2-ketopimelate  (cytosol)
   Genes: WP_084327801.1

7. 4h2kpi Lyase (4H2KPILY), EC 4.1.2.52
   4-Hydroxy-2-ketopimelate -> Pyruvate + Succinic semialdehyde  (cytosol)
   Genes: WP_029029639.1